Pathway: Glycolysis / Gluconeogenesis - Trichoderma reesei RUT C-30
KEGG pathway trr00010
Organism: Trichoderma reesei RUT C-30 (Eukaryotes > Fungi > Ascomycetes > Sordariomycetes)
Genes are placed on KEGG's reference pathway by orthology. The organism may not use every step.
Class: Metabolism > Carbohydrate metabolism

Glycolysis is the process of converting glucose into pyruvate and generating small amounts of ATP (energy) and NADH (reducing power). It is a central pathway that produces important precursor metabolites: six-carbon compounds of glucose-6P and fructose-6P and three-carbon compounds of glycerone-P, glyceraldehyde-3P, glycerate-3P, phosphoenolpyruvate, and pyruvate. Acetyl-CoA, another important precursor metabolite, is produced by oxidative decarboxylation of pyruvate. When the enzyme genes of this pathway are examined in completely sequenced genomes, the reaction steps of three-carbon compounds from glycerone-P to pyruvate form a conserved core module, which is found in almost all organisms and which sometimes contains operon structures in bacterial genomes. Gluconeogenesis is a synthesis pathway of glucose from noncarbohydrate precursors. It is essentially a reversal of glycolysis with minor variations of alternative paths.

Glycolysis (Embden-Meyerhof pathway), glucose => pyruvate (module M00001, complete in this genome)
1) alpha-D-Glucose => alpha-D-Glucose 6-phosphate. ATP + alpha-D-Glucose <=> ADP + alpha-D-Glucose 6-phosphate (R01786, EC 2.7.1.1). Catalysed by hexokinase: M419DRAFT_141958, M419DRAFT_142102, M419DRAFT_93899.
2) alpha-D-Glucose 6-phosphate <=> D-Fructose 6-phosphate (R13199, EC 5.3.1.9). Catalysed by glucose-6-phosphate isomerase: M419DRAFT_90709.
3) D-Fructose 6-phosphate => D-Fructose 1,6-bisphosphate. ATP + D-Fructose 6-phosphate <=> ADP + D-Fructose 1,6-bisphosphate (R00756, EC 2.7.1.11). Catalysed by 6-phosphofructokinase 1: M419DRAFT_84691.
4) D-Fructose 1,6-bisphosphate <=> Glycerone phosphate + D-Glyceraldehyde 3-phosphate (R01068, EC 4.1.2.13). Catalysed by fructose-bisphosphate aldolase, class II: M419DRAFT_100873, M419DRAFT_38860.
5) Glycerone phosphate <=> D-Glyceraldehyde 3-phosphate. D-Glyceraldehyde 3-phosphate <=> Glycerone phosphate (R01015, EC 5.3.1.1). Catalysed by triosephosphate isomerase (TIM): M419DRAFT_89810, M419DRAFT_99673.
6) D-Glyceraldehyde 3-phosphate <=> 3-Phospho-D-glyceroyl phosphate. D-Glyceraldehyde 3-phosphate + Orthophosphate + NAD+ <=> 3-Phospho-D-glyceroyl phosphate + NADH + H+ (R01061, EC 1.2.1.12). Catalysed by glyceraldehyde 3-phosphate dehydrogenase (phosphorylating): M419DRAFT_121593.
7) 3-Phospho-D-glyceroyl phosphate <=> 3-Phospho-D-glycerate. ATP + 3-Phospho-D-glycerate <=> ADP + 3-Phospho-D-glyceroyl phosphate (R01512, EC 2.7.2.3). Catalysed by phosphoglycerate kinase: M419DRAFT_113180.
8) 3-Phospho-D-glycerate <=> 2-Phospho-D-glycerate. 2-Phospho-D-glycerate <=> 3-Phospho-D-glycerate (R01518, EC 5.4.2.11, 5.4.2.12). Catalysed by 2,3-bisphosphoglycerate-independent phosphoglycerate mutase: M419DRAFT_98284; 2,3-bisphosphoglycerate-dependent phosphoglycerate mutase: M419DRAFT_116500.
9) 2-Phospho-D-glycerate <=> Phosphoenolpyruvate. 2-Phospho-D-glycerate <=> Phosphoenolpyruvate + H2O (R00658, EC 4.2.1.11). Catalysed by enolase 1/2/3: M419DRAFT_123337.
10) Phosphoenolpyruvate => Pyruvate. ATP + Pyruvate <=> ADP + Phosphoenolpyruvate (R00200, EC 2.7.1.40). Catalysed by pyruvate kinase: M419DRAFT_94961.

Gluconeogenesis, oxaloacetate => fructose-6P (module M00003, complete in this genome)
1) Oxaloacetate => Phosphoenolpyruvate. ATP + Oxaloacetate <=> ADP + Phosphoenolpyruvate + CO2 (R00341, EC 4.1.1.49). Catalysed by phosphoenolpyruvate carboxykinase (ATP): M419DRAFT_92198.
2) Phosphoenolpyruvate <=> 2-Phospho-D-glycerate. Reaction R00658 (M419DRAFT_123337), as in step 9 of module M00001.
3) 2-Phospho-D-glycerate <=> 3-Phospho-D-glycerate. Reaction R01518 (M419DRAFT_98284, M419DRAFT_116500), as in step 8 of module M00001.
4) 3-Phospho-D-glycerate <=> 3-Phospho-D-glyceroyl phosphate. Reaction R01512 (M419DRAFT_113180), as in step 7 of module M00001.
5) 3-Phospho-D-glyceroyl phosphate <=> D-Glyceraldehyde 3-phosphate. Reaction R01061 (M419DRAFT_121593), as in step 6 of module M00001.
6) D-Glyceraldehyde 3-phosphate <=> Glycerone phosphate. Reaction R01015 (M419DRAFT_89810, M419DRAFT_99673), as in step 5 of module M00001.
7) Glycerone phosphate + D-Glyceraldehyde 3-phosphate <=> D-Fructose 1,6-bisphosphate. Reaction R01068 (M419DRAFT_100873, M419DRAFT_38860), as in step 4 of module M00001.
8) D-Fructose 1,6-bisphosphate => D-Fructose 6-phosphate. D-Fructose 1,6-bisphosphate + H2O <=> D-Fructose 6-phosphate + Orthophosphate (R00762, EC 3.1.3.11). Catalysed by fructose-1,6-bisphosphatase I: M419DRAFT_83821.

Pyruvate oxidation, pyruvate => acetyl-CoA (module M00307, complete in this genome)
1) Pyruvate + Thiamin diphosphate => 2-(alpha-Hydroxyethyl)thiamine diphosphate. Pyruvate + Thiamin diphosphate <=> 2-(alpha-Hydroxyethyl)thiamine diphosphate + CO2 (R00014, EC 1.2.4.1, 4.1.1.1). Catalysed by pyruvate dehydrogenase E1 component subunit alpha: M419DRAFT_101508; pyruvate dehydrogenase E1 component subunit beta: M419DRAFT_140781; pyruvate decarboxylase: M419DRAFT_141194, M419DRAFT_76031.
2) 2-(alpha-Hydroxyethyl)thiamine diphosphate + Enzyme N6-(lipoyl)lysine <=> [Dihydrolipoyllysine-residue acetyltransferase] S-acetyldihydrolipoyllysine + Thiamin diphosphate (R03270, EC 1.2.4.1). Catalysed by pyruvate dehydrogenase E1 component subunit alpha: M419DRAFT_101508; pyruvate dehydrogenase E1 component subunit beta: M419DRAFT_140781.
3) [Dihydrolipoyllysine-residue acetyltransferase] S-acetyldihydrolipoyllysine <=> Acetyl-CoA + Enzyme N6-(dihydrolipoyl)lysine. Acetyl-CoA + Enzyme N6-(dihydrolipoyl)lysine <=> CoA + [Dihydrolipoyllysine-residue acetyltransferase] S-acetyldihydrolipoyllysine (R02569, EC 2.3.1.12). Catalysed by pyruvate dehydrogenase E2 component (dihydrolipoyllysine-residue acetyltransferase): M419DRAFT_67476.
* Alternative to steps 1-3: Pyruvate => Acetyl-CoA. Pyruvate + CoA + NAD+ <=> Acetyl-CoA + CO2 + NADH + H+ (R00209, EC 1.2.1.104). Catalysed by pyruvate dehydrogenase E1 component subunit alpha: M419DRAFT_101508; pyruvate dehydrogenase E1 component subunit beta: M419DRAFT_140781; dihydrolipoyl dehydrogenase: M419DRAFT_78299; pyruvate dehydrogenase E2 component (dihydrolipoyllysine-residue acetyltransferase): M419DRAFT_67476.
4) Enzyme N6-(dihydrolipoyl)lysine <=> Enzyme N6-(lipoyl)lysine. Enzyme N6-(dihydrolipoyl)lysine + NAD+ <=> Enzyme N6-(lipoyl)lysine + NADH + H+ (R07618, EC 1.8.1.4). Catalysed by dihydrolipoyl dehydrogenase: M419DRAFT_78299.

Further reactions
* alpha-D-Glucose <=> beta-D-Glucose (R01602, EC 5.1.3.3). Catalysed by aldose 1-epimerase: M419DRAFT_24672.
* beta-D-Glucose => beta-D-Glucose 6-phosphate. ATP + beta-D-Glucose <=> ADP + beta-D-Glucose 6-phosphate (R01600, EC 2.7.1.1). Catalysed by hexokinase: M419DRAFT_141958, M419DRAFT_142102, M419DRAFT_93899.
* alpha-D-Glucose 6-phosphate <=> beta-D-Glucose 6-phosphate (R02739, EC 5.1.3.15, 5.3.1.9). Catalysed by glucose-6-phosphate 1-epimerase: M419DRAFT_94824; glucose-6-phosphate isomerase: M419DRAFT_90709.
* alpha-D-Glucose 6-phosphate <=> beta-D-Fructose 6-phosphate (R02740, EC 5.3.1.9). Catalysed by glucose-6-phosphate isomerase: M419DRAFT_90709.
* Acetate => Acetyl-CoA. ATP + Acetate + CoA <=> AMP + Diphosphate + Acetyl-CoA (R00235, EC 6.2.1.1). Catalysed by acetyl-CoA synthetase: M419DRAFT_94039.
* 2-(alpha-Hydroxyethyl)thiamine diphosphate => Acetaldehyde. Acetaldehyde + Thiamin diphosphate <=> 2-(alpha-Hydroxyethyl)thiamine diphosphate (R00755, EC 4.1.1.1). Catalysed by pyruvate decarboxylase: M419DRAFT_141194, M419DRAFT_76031.
* Acetaldehyde <=> Acetate. Acetaldehyde + NAD+ + H2O <=> Acetate + NADH + H+ (R00710, EC 1.2.1.3). Catalysed by aldehyde dehydrogenase (NAD+): M419DRAFT_102498, M419DRAFT_24878, M419DRAFT_35855, M419DRAFT_77442.
* Ethanol <=> Acetaldehyde. Ethanol + NADP+ <=> Acetaldehyde + NADPH + H+ (R00746, EC 1.1.1.2). Catalysed by alcohol dehydrogenase (NADP+): M419DRAFT_111190, M419DRAFT_141501, M419DRAFT_74496.
* Ethanol <=> Acetaldehyde. Ethanol + NAD+ <=> Acetaldehyde + NADH + H+ (R00754, EC 1.1.1.1). Catalysed by S-(hydroxymethyl)glutathione dehydrogenase / alcohol dehydrogenase: M419DRAFT_111615; alcohol dehydrogenase, propanol-preferring: M419DRAFT_132693, M419DRAFT_133809, M419DRAFT_138647, M419DRAFT_69114.
* D-Glucose 1-phosphate <=> alpha-D-Glucose 6-phosphate (R00959, EC 5.4.2.2). Catalysed by phosphoglucomutase: M419DRAFT_107609.

Compounds on the reference map, across all species
Pyruvate; Acetyl-CoA; D-Glucose; Acetate; Oxaloacetate; Thiamin diphosphate; Phosphoenolpyruvate; Acetaldehyde; D-Fructose 6-phosphate; D-Glucose 1-phosphate; Glycerone phosphate; D-Glyceraldehyde 3-phosphate; (S)-Lactate; 3-Phospho-D-glycerate; beta-D-Glucose; 3-Phospho-D-glyceroyl phosphate; alpha-D-Glucose; D-Fructose 1,6-bisphosphate; Ethanol; 2-Phospho-D-glycerate; alpha-D-Glucose 6-phosphate; 2,3-Bisphospho-D-glycerate; beta-D-Glucose 6-phosphate; Salicin; 2-(alpha-Hydroxyethyl)thiamine diphosphate; Arbutin; Arbutin 6-phosphate; Salicin 6-phosphate; Enzyme N6-(lipoyl)lysine; Enzyme N6-(dihydrolipoyl)lysine; [Dihydrolipoyllysine-residue acetyltransferase] S-acetyldihydrolipoyllysine

Modules complete in this genome
* Glycolysis, core module involving three-carbon compounds (M00002)
* Gluconeogenesis, oxaloacetate => fructose-6P (M00003)
* Glycolysis (Embden-Meyerhof pathway), glucose => pyruvate (M00001)
* Pyruvate oxidation, pyruvate => acetyl-CoA (M00307)

Related pathways
* Citrate cycle (TCA cycle); Pentose phosphate pathway; Starch and sucrose metabolism; Pyruvate metabolism; Propanoate metabolism; Carbon fixation by Calvin cycle
